A KEGG organism pathway
Organism: Streptomyces cavourensis (Prokaryotes > Bacteria > Actinomycetota > Streptomyces)
Derived from the reference map by orthology, which does not show that the pathway is active here.

[Genes]
- CVT27_16230: peptidyl-prolyl cis-trans isomerase [K03767; EC 5.2.1.8]

The pathway described above: Viral life cycle - HIV-1 - Streptomyces cavourensis
KEGG pathway scav03250
Class: Genetic Information Processing > Information processing in viruses
